Endocytosis in Brettanomyces bruxellensis
Subsystem of ecModel (Yeast-Species-GEMs, ec_Dekkera_bruxellensis_GEM), a genome-scale metabolic model of Brettanomyces bruxellensis. It holds 24 reactions and 2 genes.

reaction | equation | compartment | EC | gene rule | PMID
r_2860: PI 4-P 5-kinase (1-16:0, 2-16:1), nucleus | ATP + 1-phosphatidyl-1D-myo-inositol 4-phosphate (1-16:0, 2-16:1) -> ADP + H+ + 1-phosphatidyl-1D-myo-inositol 4,5-bisphosphate (1-16:0, 2-16:1) | nucleus | 2.7.1.68 | A0A3F2Y4J0_DEKBR | -
r_2861: PI 4-P 5-kinase (1-16:1, 2-16:1), nucleus | ATP + 1-phosphatidyl-1D-myo-inositol 4-phosphate (1-16:1, 2-16:1) -> ADP + H+ + 1-phosphatidyl-1D-myo-inositol 4,5-bisphosphate (1-16:1, 2-16:1) | nucleus | 2.7.1.68 | A0A3F2Y4J0_DEKBR | -
r_2862: PI 4-P 5-kinase (1-18:0, 2-16:1), nucleus | ATP + 1-phosphatidyl-1D-myo-inositol 4-phosphate (1-18:0, 2-16:1) -> ADP + H+ + 1-phosphatidyl-1D-myo-inositol 4,5-bisphosphate (1-18:0, 2-16:1) | nucleus | 2.7.1.68 | A0A3F2Y4J0_DEKBR | -
r_2863: PI 4-P 5-kinase (1-18:1, 2-16:1), nucleus | ATP + 1-phosphatidyl-1D-myo-inositol 4-phosphate (1-18:1, 2-16:1) -> ADP + H+ + 1-phosphatidyl-1D-myo-inositol 4,5-bisphosphate (1-18:1, 2-16:1) | nucleus | 2.7.1.68 | A0A3F2Y4J0_DEKBR | -
r_2864: PI 4-P 5-kinase (1-16:0, 2-18:1), nucleus | ATP + 1-phosphatidyl-1D-myo-inositol 4-phosphate (1-16:0, 2-18:1) -> ADP + H+ + 1-phosphatidyl-1D-myo-inositol 4,5-bisphosphate (1-16:0, 2-18:1) | nucleus | 2.7.1.68 | A0A3F2Y4J0_DEKBR | -
r_2865: PI 4-P 5-kinase (1-16:1, 2-18:1), nucleus | ATP + 1-phosphatidyl-1D-myo-inositol 4-phosphate (1-16:1, 2-18:1) -> ADP + H+ + 1-phosphatidyl-1D-myo-inositol 4,5-bisphosphate (1-16:1, 2-18:1) | nucleus | 2.7.1.68 | A0A3F2Y4J0_DEKBR | -
r_2866: PI 4-P 5-kinase (1-18:0, 2-18:1), nucleus | ATP + 1-phosphatidyl-1D-myo-inositol 4-phosphate (1-18:0, 2-18:1) -> ADP + H+ + 1-phosphatidyl-1D-myo-inositol 4,5-bisphosphate (1-18:0, 2-18:1) | nucleus | 2.7.1.68 | A0A3F2Y4J0_DEKBR | -
r_2867: PI 4-P 5-kinase (1-18:1, 2-18:1), nucleus | ATP + 1-phosphatidyl-1D-myo-inositol 4-phosphate (1-18:1, 2-18:1) -> ADP + H+ + 1-phosphatidyl-1D-myo-inositol 4,5-bisphosphate (1-18:1, 2-18:1) | nucleus | 2.7.1.68 | A0A3F2Y4J0_DEKBR | -
r_2868: PI 4-P 5-kinase (1-16:0, 2-16:1), cell envelope | ATP + 1-phosphatidyl-1D-myo-inositol 4-phosphate (1-16:0, 2-16:1) -> H+ + ADP + 1-phosphatidyl-1D-myo-inositol 4,5-bisphosphate (1-16:0, 2-16:1) | cell envelope | 2.7.1.68 | A0A3F2Y4J0_DEKBR | -
r_2869: PI 4-P 5-kinase (1-16:1, 2-16:1), cell envelope | ATP + 1-phosphatidyl-1D-myo-inositol 4-phosphate (1-16:1, 2-16:1) -> H+ + ADP + 1-phosphatidyl-1D-myo-inositol 4,5-bisphosphate (1-16:1, 2-16:1) | cell envelope | 2.7.1.68 | A0A3F2Y4J0_DEKBR | -
r_2870: PI 4-P 5-kinase (1-18:0, 2-16:1), cell envelope | ATP + 1-phosphatidyl-1D-myo-inositol 4-phosphate (1-18:0, 2-16:1) -> H+ + ADP + 1-phosphatidyl-1D-myo-inositol 4,5-bisphosphate (1-18:0, 2-16:1) | cell envelope | 2.7.1.68 | A0A3F2Y4J0_DEKBR | -
r_2871: PI 4-P 5-kinase (1-18:1, 2-16:1), cell envelope | ATP + 1-phosphatidyl-1D-myo-inositol 4-phosphate (1-18:1, 2-16:1) -> H+ + ADP + 1-phosphatidyl-1D-myo-inositol 4,5-bisphosphate (1-18:1, 2-16:1) | cell envelope | 2.7.1.68 | A0A3F2Y4J0_DEKBR | -
r_2872: PI 4-P 5-kinase (1-16:0, 2-18:1), cell envelope | ATP + 1-phosphatidyl-1D-myo-inositol 4-phosphate (1-16:0, 2-18:1) -> H+ + ADP + 1-phosphatidyl-1D-myo-inositol 4,5-bisphosphate (1-16:0, 2-18:1) | cell envelope | 2.7.1.68 | A0A3F2Y4J0_DEKBR | -
r_2873: PI 4-P 5-kinase (1-16:1, 2-18:1), cell envelope | ATP + 1-phosphatidyl-1D-myo-inositol 4-phosphate (1-16:1, 2-18:1) -> H+ + ADP + 1-phosphatidyl-1D-myo-inositol 4,5-bisphosphate (1-16:1, 2-18:1) | cell envelope | 2.7.1.68 | A0A3F2Y4J0_DEKBR | -
r_2874: PI 4-P 5-kinase (1-18:0, 2-18:1), cell envelope | ATP + 1-phosphatidyl-1D-myo-inositol 4-phosphate (1-18:0, 2-18:1) -> H+ + ADP + 1-phosphatidyl-1D-myo-inositol 4,5-bisphosphate (1-18:0, 2-18:1) | cell envelope | 2.7.1.68 | A0A3F2Y4J0_DEKBR | -
r_2875: PI 4-P 5-kinase (1-18:1, 2-18:1), cell envelope | ATP + 1-phosphatidyl-1D-myo-inositol 4-phosphate (1-18:1, 2-18:1) -> H+ + ADP + 1-phosphatidyl-1D-myo-inositol 4,5-bisphosphate (1-18:1, 2-18:1) | cell envelope | 2.7.1.68 | A0A3F2Y4J0_DEKBR | -
r_3104: PC phospholipase D (1-16:0, 2-16:1), cell envelope | phosphatidylcholine (1-16:0, 2-16:1) + H2O -> choline + H+ + phosphatidate (1-16:0, 2-16:1) | cell envelope | 3.1.4.4 | Dekkera_bruxellensis@Seq_5304 | -
r_3105: PC phospholipase D (1-16:1, 2-16:1), cell envelope | H2O + phosphatidylcholine (1-16:1, 2-16:1) -> choline + H+ + phosphatidate (1-16:1, 2-16:1) | cell envelope | 3.1.4.4 | Dekkera_bruxellensis@Seq_5304 | -
r_3106: PC phospholipase D (1-18:0, 2-16:1), cell envelope | H2O + phosphatidylcholine (1-18:0, 2-16:1) -> choline + H+ + phosphatidate (1-18:0, 2-16:1) | cell envelope | 3.1.4.4 | Dekkera_bruxellensis@Seq_5304 | -
r_3107: PC phospholipase D (1-18:1, 2-16:1), cell envelope | H2O + phosphatidylcholine (1-18:1, 2-16:1) -> choline + H+ + phosphatidate (1-18:1, 2-16:1) | cell envelope | 3.1.4.4 | Dekkera_bruxellensis@Seq_5304 | -
r_3108: PC phospholipase D (1-16:0, 2-18:1), cell envelope | H2O + phosphatidylcholine (1-16:0, 2-18:1) -> choline + H+ + phosphatidate (1-16:0, 2-18:1) | cell envelope | 3.1.4.4 | Dekkera_bruxellensis@Seq_5304 | -
r_3109: PC phospholipase D (1-16:1, 2-18:1), cell envelope | H2O + phosphatidylcholine (1-16:1, 2-18:1) -> choline + H+ + phosphatidate (1-16:1, 2-18:1) | cell envelope | 3.1.4.4 | Dekkera_bruxellensis@Seq_5304 | -
r_3110: PC phospholipase D (1-18:0, 2-18:1), cell envelope | H2O + phosphatidylcholine (1-18:0, 2-18:1) -> choline + H+ + phosphatidate (1-18:0, 2-18:1) | cell envelope | 3.1.4.4 | Dekkera_bruxellensis@Seq_5304 | -
r_3111: PC phospholipase D (1-18:1, 2-18:1), cell envelope | H2O + phosphatidylcholine (1-18:1, 2-18:1) -> choline + H+ + phosphatidate (1-18:1, 2-18:1) | cell envelope | 3.1.4.4 | Dekkera_bruxellensis@Seq_5304 | -